Lipopolysaccharide biosynthesis in unclassified Blautia (metagenomic species pangenome msp_0558)
Subsystem of Gut microbiome atlas model msp_0558, a genome-scale metabolic model of unclassified Blautia (metagenomic species pangenome msp_0558). It holds 3 reactions.
The model file names no subsystems; reactions are grouped by the subsystem or pathway that their identifiers have in BiGG, VMH, KEGG or MetaCyc, so a group may be only a fragment of its pathway.

reaction | equation | compartment | EC | gene rule | PMID
rxn02404: 3-Deoxy-D-manno-octulosonate-8-phosphate 8-phosphohydrolase | H2O + 3-Deoxy-D-manno-octulosonate8-phosphate => Phosphate + H+ + KDO | cytosol | 3.1.3.45 | - | -
rxn02405: CTP:3-deoxy-D-manno-octulosonate cytidylyltransferase | CTP + KDO => PPi + CMP-KDO | cytosol | 2.7.7.38 | - | -
rxn03146: UDP-3-O-acetylglucosamine deacetylase | H2O + UDP-3-O-(beta-hydroxymyristoyl)-N-acetylglucosamine => Acetate + UDP-3-O-(beta-hydroxymyristoyl)-D-glucosamine | cytosol | 3.5.1.- | - | -